# Tyrosine metabolism - Immundisolibacter cernigliae
KEGG pathway gbi00350
Organism: Immundisolibacter cernigliae (Prokaryotes > Bacteria > other Gammaproteobacteria > Immundisolibacter)
Derived from the reference map by orthology, which does not show that the pathway is active here.
Class: Metabolism > Amino acid metabolism

[Reactions]
L-Tyrosine <=> 3-(4-Hydroxyphenyl)pyruvate. L-Tyrosine + 2-Oxoglutarate <=> 3-(4-Hydroxyphenyl)pyruvate + L-Glutamate (R00734, EC 2.6.1.1, 2.6.1.9). Catalysed by aspartate aminotransferase: PG2T_02605; histidinol-phosphate aminotransferase: PG2T_04380, PG2T_12940.
4-Hydroxyphenylacetate => 3,4-Dihydroxyphenylacetate. 4-Hydroxyphenylacetate + Oxygen + NADH + H+ <=> 3,4-Dihydroxyphenylacetate + NAD+ + H2O (R02698, EC 1.14.14.9). Catalysed by 4-hydroxyphenylacetate 3-monooxygenase: PG2T_12225.
4-Hydroxyphenylacetaldehyde => 4-Hydroxyphenylethanol. 4-Hydroxyphenylethanol + NAD+ <=> 4-Hydroxyphenylacetaldehyde + NADH + H+ (R04304, EC 1.1.1.90). Catalysed by aryl-alcohol dehydrogenase: PG2T_11370.
2-Hydroxyhepta-2,4-dienedioate => 2,4-Dihydroxyhept-2-enedioate. 2-Hydroxyhepta-2,4-dienedioate + H2O <=> 2,4-Dihydroxyhept-2-enedioate (R06897, EC 4.2.1.-). Catalysed by 2-oxo-hept-3-ene-1,7-dioate hydratase: PG2T_02980.
2,4-Dihydroxyhept-2-enedioate => Succinate semialdehyde. Succinate semialdehyde + Pyruvate <=> 2,4-Dihydroxyhept-2-enedioate (R01647, EC 4.1.2.52). Catalysed by 4-hydroxy-2-oxoheptanedioate aldolase: PG2T_13715.
Succinate semialdehyde => Succinate. Succinate semialdehyde + NAD+ + H2O <=> Succinate + NADH + H+ (R00713, EC 1.2.1.16). Catalysed by succinate-semialdehyde dehydrogenase / glutarate-semialdehyde dehydrogenase: PG2T_00505.
Succinate semialdehyde => Succinate. Succinate semialdehyde + NADP+ + H2O <=> Succinate + NADPH + H+ (R00714, EC 1.2.1.16, 1.2.1.79). Catalysed by succinate-semialdehyde dehydrogenase / glutarate-semialdehyde dehydrogenase: PG2T_00505.
2-Oxohept-3-enedioate => 2,4-Dihydroxyhept-2-enedioate. 2-Oxohept-3-enedioate + H2O <=> 2,4-Dihydroxyhept-2-enedioate (R04132, EC 4.2.1.-). Catalysed by 2-oxo-hept-3-ene-1,7-dioate hydratase: PG2T_02980.
3-Hydroxyphenylacetate => 3,4-Dihydroxyphenylacetate. 3-Hydroxyphenylacetate + Oxygen + NADH + H+ <=> 3,4-Dihydroxyphenylacetate + NAD+ + H2O (R03299, EC 1.14.14.9). Catalysed by 4-hydroxyphenylacetate 3-monooxygenase: PG2T_12225.
3,4-Dihydroxyphenylethyleneglycol <=> 3,4-Dihydroxymandelaldehyde. 3,4-Dihydroxyphenylethyleneglycol + NAD+ <=> 3,4-Dihydroxymandelaldehyde + NADH + H+ (R04880, EC 1.1.1.1). Catalysed by S-(hydroxymethyl)glutathione dehydrogenase / alcohol dehydrogenase: PG2T_03105; alcohol dehydrogenase, propanol-preferring: PG2T_13790.
